One subsystem of AGORA2 Campylobacter upsaliensis RM3195, a genome-scale metabolic model of Campylobacter upsaliensis RM3195, version 2.01: 3 reactions and 3 genes.

1. 2-Isopentenyl-diphosphate:ATP delta2-isopentenyltransferase
   ATP + Dimethylallyl diphosphate + H+ <=> Isopentenyladenosine-5-triphosphate + Diphosphate  (cytosol)
   Genes: WP_004274794.1 or CUP_RS00620

2. O-Acetyl-L-serine acetate-lyase (adding N6-substituted adenine)
   O-Acetyl-L-serine + trans-Zeatin <=> Acetate + H+ + Lupinate  (cytosol)
   Genes: WP_004275473.1

3. 2-Isopentenyl-diphosphate:ADP delta2-isopentenyltransferase
   ADP + Dimethylallyl diphosphate + H+ <=> Isopnetenyladenosine-5-diphosphate + Diphosphate  (cytosol)
   Genes: WP_004274794.1 or CUP_RS00620

Genes: WP_004274794.1, CUP_RS00620, WP_004275473.1

Subsystem: Zeatin biosynthesis